Organism: Carbonactinospora thermoautotrophica. Proteins placed by automatic annotation (unreviewed entries).

Sub-pathway: UDP-N-acetyl-alpha-D-glucosamine from N-acetyl-alpha-D-glucosamine 1-phosphate
Step 1 of 1: UDP-N-acetylglucosamine diphosphorylase (EC 2.7.7.23); glucosamine-1-phosphate N-acetyltransferase (EC 2.3.1.157). Genes: glmU (LI90_733, A0A132MMK8)
  N-acetyl-alpha-D-glucosamine 1-phosphate + UTP + H(+) = UDP-N-acetyl-alpha-D-glucosamine + diphosphate [RHEA:13509]
  alpha-D-glucosamine 1-phosphate + acetyl-CoA = N-acetyl-alpha-D-glucosamine 1-phosphate + CoA + H(+) [RHEA:13725]

Pathway: UDP-N-acetyl-alpha-D-glucosamine biosynthesis (nucleotide-sugar biosynthesis) in Carbonactinospora thermoautotrophica.
